Organism: Flagellimonas lutimaris. Proteins placed by automatic annotation (unreviewed entries).

Sub-pathway: D-glyceraldehyde 3-phosphate and glycerone phosphate from D-glucose
Step 2 of 4: glucose-6-phosphate isomerase (EC 5.3.1.9). Genes: pgi (D2V08_05270, A0A3A1N776)
  alpha-D-glucose 6-phosphate = beta-D-fructose 6-phosphate [RHEA:11816]
Step 3 of 4: 6-phosphofructokinase (EC 2.7.1.11). Genes: pfkA (D2V08_15555, A0A3A1N5F7)
  beta-D-fructose 6-phosphate + ATP = beta-D-fructose 1,6-bisphosphate + ADP + H(+) [RHEA:16109]
Step 3 of 4: 6-phosphofructokinase (EC 2.7.1.11); diphosphate--fructose-6-phosphate 1-phosphotransferase (EC 2.7.1.90). Genes: pfkA (D2V08_08365, A0A3A1NBK1)
  beta-D-fructose 6-phosphate + ATP = beta-D-fructose 1,6-bisphosphate + ADP + H(+) [RHEA:16109]
  beta-D-fructose 6-phosphate + diphosphate = beta-D-fructose 1,6-bisphosphate + phosphate + H(+) [RHEA:13613]
Step 4 of 4: fructose-bisphosphate aldolase (EC 4.1.2.13). Genes: D2V08_01380 (A0A3A1NAZ1), D2V08_01370 (A0A3A1NDP3), D2V08_00825 (A0A3A1NEA1)
  beta-D-fructose 1,6-bisphosphate = D-glyceraldehyde 3-phosphate + dihydroxyacetone phosphate [RHEA:14729]

Sub-pathway: D-glyceraldehyde 3-phosphate from glycerone phosphate
Step 1 of 1: triose-phosphate isomerase (EC 5.3.1.1). Genes: tpiA (D2V08_13390, A0A3A1N424)
  D-glyceraldehyde 3-phosphate = dihydroxyacetone phosphate [RHEA:18585]

Sub-pathway: pyruvate from D-glyceraldehyde 3-phosphate
Step 2 of 5: phosphoglycerate kinase (EC 2.7.2.3). Genes: pgk (D2V08_06305, A0A3A1N804)
  (2R)-3-phosphoglycerate + ATP = (2R)-3-phospho-glyceroyl phosphate + ADP [RHEA:14801]
Step 3 of 5: phosphoglycerate mutase (2,3-diphosphoglycerate-dependent) (EC 5.4.2.11); phosphoglycerate mutase (2,3-diphosphoglycerate-independent) (EC 5.4.2.12). Genes: gpmI (D2V08_00950, A0A3A1NBM5)
  (2R)-2-phosphoglycerate = (2R)-3-phosphoglycerate [RHEA:15901]
Step 4 of 5: phosphopyruvate hydratase (EC 4.2.1.11). Genes: eno (D2V08_04005, A0A3A1N9T5)
  (2R)-2-phosphoglycerate = phosphoenolpyruvate + H2O [RHEA:10164]
Step 5 of 5: pyruvate kinase (EC 2.7.1.40). Genes: pyk (D2V08_05650, A0A3A1N842)
  pyruvate + ATP = phosphoenolpyruvate + ADP + H(+) [RHEA:18157]

Not placed at a step:
Other members. Genes: D2V08_02500 (A0A3A1ND96)

Pathway: glycolysis (carbohydrate degradation) in Flagellimonas lutimaris.
